L-tyrosine biosynthesis III

Organism: Arabidopsis halleri
Source: AhalleriCyc enzyme list, placed on PMN pathways by enzyme name (computationally predicted pathway/genome database)

Identifier: PWY-6120
Pathway class: L-tyrosine Biosynthesis
Expected taxonomic range: Embryophyta; Fungi; Bacteria
References: PMID 12354106, 4206476, 4379953, 15171683, 2590341

Summary (from the reference record of this pathway):
General Background The three aromatic amino acids, L-tryptophan, L-tyrosine, and L-phenylalanine, derived from the common precursor chorismate, are constituents of proteins, and precursors of many plant secondary metabolites. Two steps are required for conversion of prephenate to L-tyrosine: a dehydrogenation/decarboxylation and a transamination. Two possible routes for this conversion are known. In the route described in tyrosine biosynthesis I the decarboxylation occurs first, resulting in the intermediate 4-hydroxyphenylpyruvate, followed by a transamination to L-tyrosine. In the second route, described here, transamination occurs first, resulting in formation of L-arogenate, which is subsequently decarboxylated to L-tyrosine. While the first route has been confirmed in many microorganisms, including E.coli and yeast, some other bacteria, including cyanobacteria, as well as many plants, employ the arogenate route [PMID 4206476, 3298985]. The two routes have been reported to co-exist in many microorganisms. In addition, the 4-hydroxyphenylpyruvate route cannot be completely ruled out for plants based on these facts: 1) early studies detected prephenate dehydrogenase activity in mung bean shoots [PMID 4379953]. 2) the Arabidopsis arogenate dehydrogenase TyrAAT2 presents a weak prephenate dehydrogenase activity [PMID 12354106], even though the high Km for prephenate and low specific activity of prephenate dehydrogenase reaction indicates the reaction is unlikely physiologically significant. Two types of arogenate dehydrogenase are known, that utilze either NADP+ or NAD+. These two types are described by the pathways tyrosine biosynthesis II and tyrosine biosynthesis III, respectively. About This Pathway The two key reactions in this pathway are catalyzed by the enzymes prephenate aminotransferase and arogenate dehydrogenase, respectively. Arogenate is the branch-point and the immediate precursor for the synthesis of both tyrosine and phenylalanine. Arogenate dehydrogenase is the key enzyme channeling arogenate towards tyrosine synthesis. Its activity is strongly feedback inhibited by tyrosine. The Arabidopsis arogenate dehydrogenase [PMID 12354106], as well as the enzyme from the cyanobacterium Synechocystis sp. PCC 6803 [PMID 15171683], are strictly NADP-dependent (see tyrosine biosynthesis II). The enzymes from maize and the actinobacterium Actinoplanes missouriensis [PMID 2590341] are strictly NAD-dependent.

Steps:
1. chorismate => prephenate (EC 5.4.99.5; CHORISMATEMUT-RXN)
   enzyme: chorismate mutase, encoded by Ah2G19810, Ah5G09090, Ah6G11850
2. prephenate + L-aspartate <=> L-arogenate + oxaloacetate (EC 2.6.1.78; PREPHENATE-ASP-TRANSAMINE-RXN)
   no enzyme is linked to this step in the database
3. prephenate + L-glutamate <=> L-arogenate + 2-oxoglutarate (EC 2.6.1.79; PREPHENATE-TRANSAMINE-RXN)
   no enzyme is linked to this step in the database
   follows step 1
4. L-arogenate + NAD+ => L-tyrosine + CO2 + NADH (EC 1.3.1.43; CYCLOHEXADIENYL-DEHYDROGENASE-RXN)
   enzyme: arogenate dehydrogenase, encoded by Ah1G18220, Ah7G33850
   follows step 2

Genes (5): Ah2G19810, Ah5G09090, Ah6G11850, Ah1G18220, Ah7G33850
